Benzoate degradation in Pseudomonas sp. StFLB209
Subsystem of KBase model GCF_000829415.1, a genome-scale metabolic model of Pseudomonas sp. StFLB209. It holds 8 reactions and 14 genes.
The model file names no subsystems; reactions are grouped by the subsystem or pathway that their identifiers have in BiGG, VMH, KEGG or MetaCyc, so a group may be only a fragment of its pathway.

1. benzoate 1,2-dioxygenase, EC 1.14.12.10
   NADH + O2 + H+ + Benzoate → NAD + cis-1,2-dihydroxybenzoate  (cytosol)
   Genes: (PSCI_RS24145 and PSCI_RS25745) or (PSCI_RS25740 and PSCI_RS24150)

2. (1R,6S)-1,6-dihydroxycyclohexa-2,4-diene-1-carboxylate:NAD+ oxidoreductase (decarboxylating), EC 1.3.1.25
   NAD + cis-1,2-dihydroxybenzoate → NADH + CO2 + Catechol  (cytosol)
   Genes: PSCI_RS24135

3. Catechol:oxygen 1,2-oxidoreductase(decyclizing), EC 1.13.11.1
   O2 + Catechol → 2 H+ + cis,cis-Muconate  (cytosol)
   Genes: PSCI_RS24735

4. Protocatechuate:oxygen 3,4-oxidoreductase (decyclizing), EC 1.13.11.3
   O2 + Protocatechuate → 2 H+ + 3-Carboxy-cis,cis-muconate  (cytosol)
   Genes: PSCI_RS19665 or PSCI_RS19660

5. 2-Carboxy-2,5-dihydro-5-oxofuran-2-acetate lyase (decyclizing), EC 5.5.1.2
   4-Carboxymuconolactone ⇌ H+ + 3-Carboxy-cis,cis-muconate  (cytosol)
   Genes: PSCI_RS25575 and PSCI_RS19675

6. 4-Carboxymuconolactone carboxy-lyase, EC 4.1.1.44
   H+ + 4-Carboxymuconolactone → CO2 + 3-oxoadipate-enol-lactone  (cytosol)
   Genes: PSCI_RS19680 and PSCI_RS25510

7. 4-Carboxymethylbut-3-en-4-olide enol-lactonohydrolase, EC 3.1.1.24
   H2O + 3-oxoadipate-enol-lactone → H+ + 3-Oxoadipate  (cytosol)
   Genes: PSCI_RS21890 and PSCI_RS23610

8. rxn03898, EC 1.14.12.10
   NADPH + O2 + H+ + Benzoate → NADP + cis-1,2-dihydroxybenzoate  (cytosol)
   Genes: (PSCI_RS24145 and PSCI_RS25745) or (PSCI_RS25740 and PSCI_RS24150)

Genes: PSCI_RS24135, PSCI_RS24735, PSCI_RS24145, PSCI_RS25745, PSCI_RS25740, PSCI_RS24150, PSCI_RS19665, PSCI_RS19660, PSCI_RS19680, PSCI_RS25510, PSCI_RS25575, PSCI_RS19675, PSCI_RS21890, PSCI_RS23610